Organism: Flavobacterium arcticum. Proteins placed by automatic annotation (unreviewed entries).

Sub-pathway: L-homoserine from L-aspartate
Step 1 of 3: aspartate kinase (EC 2.7.2.4). Genes: DVK85_07375 (A0A345HBW3)
  L-aspartate + ATP = 4-phospho-L-aspartate + ADP [RHEA:23776]
Step 2 of 3: aspartate-semialdehyde dehydrogenase (EC 1.2.1.11). Genes: asd (DVK85_04905, A0A345HAJ3)
  L-aspartate 4-semialdehyde + phosphate + NADP(+) = 4-phospho-L-aspartate + NADPH + H(+) [RHEA:24284]
Step 3 of 3: homoserine dehydrogenase (EC 1.1.1.3). Genes: DVK85_10100 (A0A345HDA5)
  L-homoserine + NADP(+) = L-aspartate 4-semialdehyde + NADPH + H(+) [RHEA:15761]

Sub-pathway: L-methionine from L-homocysteine (MetH route)
Step 1 of 1: methionine synthase (EC 2.1.1.13). Genes: DVK85_03265 (A0A345H9N9)
  (6S)-5-methyl-5,6,7,8-tetrahydrofolate + L-homocysteine = (6S)-5,6,7,8-tetrahydrofolate + L-methionine [RHEA:11172]

Pathway: L-methionine biosynthesis via de novo pathway (amino-acid biosynthesis) in Flavobacterium arcticum.
